Protein pupylation in Nesterenkonia sandarakina

Class: Protein modification. Proteins placed by automatic annotation (unreviewed entries).

Other members. Genes: pafA (BCL67_107105, A0A2T0YLN0), pafA (HNR11_002021, A0A7Z0E9E6)
